indole-3-acetate biosynthesis I

Organism: Zea mays B73
Source: MaizeGDB_E2P2_B73 E2P2 pathway table (computationally predicted pathway/genome database)

Identifier: PWYDQC-4
Synonyms: auxin biosynthesis; IPA auxin biosynthesis; IAA biosynthesis I; indole-3-acetic acid biosynthesis I
Pathway class: Auxin Biosynthesis
Evidence in the reference record: computational

Summary (from the reference record of this pathway):
The phytohormone family of auxins regulates many plant biological processes including cell division, elongation, differentiation, root initiation, tropic responses, flowering, fruit ripening, and senescence [PMID 15749753]. Indole-3-acetic acid (IAA) is the most abundant natural plant auxin. This is the main tryptophan-dependent pathway for auxin biosynthesis in Arabidopsis thaliana and most likely other plants as well [PMID 22025724, 22155950]. Prior to the work of [PMID 22025724], each of the 2 reactions in this pathway were believed to participate in separate tryptophan-dependent pathways for auxin synthesis, one involving indole-3-pyruvate (IPA) and one involving a tryptamine intermediate (see indole-3-acetate biosynthesis II for a diagram that integrates the various pathway that have been suggested for IAA biosynthesis). However, it has now been shown that both enzymes participate in a simple pathway that generates indole-3-acetate from L-tryptophan in two steps [PMID 22025724]. Studies of Arabidopsis mutants indicate that indole acetaldehyde, previously considered an intermediate in the conversion of IPA to IAA, is not formed [PMID 22025724]. The pathway has been confirmed in several ways, including expression of the Arabidopsis YUC2 protein in E coli [PMID 22025724]. Mutations in the orthologous maize genes spi1 and vt2 greatly reduce auxin levels and have severe phenotypes, indicating that this pathway is important in maize as well [PMID 18799737, 21335375]. Double spi1/vt2 mutants have the same reduction in auxin levels as the vt2 single mutant, supporting the conclusion that these genes function in the same pathway [PMID 21335375].

Reaction steps:
1. L-tryptophan + pyruvate <=> L-alanine + (indol-3-yl)pyruvate (EC 2.6.1.99; RXN-10139)
   enzyme: L-tryptophan--pyruvate aminotransferase, encoded by Zm00001eb122460, Zm00001eb149140, Zm00001eb336900
2. (indol-3-yl)pyruvate + NADPH + dioxygen + H+ => (indol-3-yl)acetate + CO2 + NADP+ + H2O (EC 1.14.13.168; RXNDQC-2)
   enzyme: indole-3-pyruvate monooxygenase, encoded by Zm00001eb004710, Zm00001eb030320, Zm00001eb031030, Zm00001eb088950, Zm00001eb096820, Zm00001eb098150, Zm00001eb119530, Zm00001eb135440, Zm00001eb158550, Zm00001eb168680, Zm00001eb168690, Zm00001eb168700, Zm00001eb168710, Zm00001eb264510, Zm00001eb306140, Zm00001eb332870, Zm00001eb362000, Zm00001eb396380, Zm00001eb409250, Zm00001eb419450

Genes (23): Zm00001eb122460, Zm00001eb149140, Zm00001eb336900, Zm00001eb004710, Zm00001eb030320, Zm00001eb031030, Zm00001eb088950, Zm00001eb096820, Zm00001eb098150, Zm00001eb119530, Zm00001eb135440, Zm00001eb158550, Zm00001eb168680, Zm00001eb168690, Zm00001eb168700, Zm00001eb168710, Zm00001eb264510, Zm00001eb306140, Zm00001eb332870, Zm00001eb362000, YUC10_0, Zm00001eb409250, Zm00001eb419450
